MapMan bin: Protein modification > phosphorylation > STE protein kinase superfamily > protein kinase (MAP3K-MEKK)
Species: Oropetium thomaeum
Database: MapMan bin assignment (PLAZA 5.0)
Identifier: 18.4.2.2
Parent bin: Protein modification > phosphorylation > STE protein kinase superfamily

Genes assigned to this bin (17):
Ot_Chr1_g04342, Ot_Chr1_g11447, Ot_Chr1_g21200, Ot_Chr1_gn31129, Ot_Chr2_g05974, Ot_Chr2_g06272, Ot_Chr4_g00768, Ot_Chr4_g01009, Ot_Chr4_g07664, Ot_Chr4_g08071, Ot_Chr5_g04010, Ot_Chr6_g01955, Ot_Chr6_g12351, Ot_Chr6_g20848, Ot_Chr7_g22427, Ot_Chr9_g02299, Ot_Un112_gn39998
